Pentose phosphate pathway in Rothia koreensis

Class: Carbohydrate degradation. Proteins placed by automatic annotation (unreviewed entries).

Sub-pathway: D-glyceraldehyde 3-phosphate and beta-D-fructose 6-phosphate from D-ribose 5-phosphate and D-xylulose 5-phosphate (non-oxidative stage)
Step 2 of 3: transaldolase (EC 2.2.1.2). Genes: tal (GMA10_03495, A0A7K1LGG3)
  D-sedoheptulose 7-phosphate + D-glyceraldehyde 3-phosphate = D-erythrose 4-phosphate + beta-D-fructose 6-phosphate [RHEA:17053]

Sub-pathway: D-ribulose 5-phosphate from D-glucose 6-phosphate (oxidative stage)
Step 1 of 3: glucose-6-phosphate dehydrogenase (NADP(+)) (EC 1.1.1.49); glucose-6-phosphate dehydrogenase [NAD(P)(+)] (EC 1.1.1.363). Genes: zwf (GMA10_03490, A0A7K1LGG7)
  D-glucose 6-phosphate + NADP(+) = 6-phospho-D-glucono-1,5-lactone + NADPH + H(+) [RHEA:15841]
Step 2 of 3: 6-phosphogluconolactonase (EC 3.1.1.31). Genes: pgl (GMA10_03480, A0A7K1LGG2)
  6-phospho-D-glucono-1,5-lactone + H2O = 6-phospho-D-gluconate + H(+) [RHEA:12556]
Step 3 of 3: phosphogluconate dehydrogenase (NADP(+)-dependent, decarboxylating) (EC 1.1.1.44). Genes: gndA (GMA10_02920, A0A7K1LG66)
  6-phospho-D-gluconate + NADP(+) = D-ribulose 5-phosphate + CO2 + NADPH [RHEA:10116]
